# Cytoskeleton organisation > nuclear dynamics > nuclear shape determination > lamin-like protein (CRWN)

Organism: Selaginella moellendorffii
Source: MapMan bin assignment (PLAZA 5.0)

Genes assigned to this bin (1):
- SMO223G0040

Identifier: 20.4.3.1
Parent bin: Cytoskeleton organisation > nuclear dynamics > nuclear shape determination
